Organism: Achromobacter animicus. Proteins placed by automatic annotation (unreviewed entries).

Sub-pathway: protein N(6)-(lipoyl)lysine from octanoyl-[acyl-carrier-protein]
Step 1 of 2: lipoyl(octanoyl) transferase (EC 2.3.1.181). Genes: lipB (LMG26690_04252, A0A6S7ACP5)
  octanoyl-[ACP] + L-lysyl-[protein] = N(6)-octanoyl-L-lysyl-[protein] + holo-[ACP] + H(+) [RHEA:17665]
Step 2 of 2: lipoyl synthase (EC 2.8.1.8). Genes: lipA (LMG26690_04255, A0A6S7ADR5)
  [[Fe-S] cluster scaffold protein carrying a second [4Fe-4S](2+) cluster] + N(6)-octanoyl-L-lysyl-[protein] + 2 oxidized [2Fe-2S]-[ferredoxin] + 2 S-adenosyl-L-methionine + 4 H(+) = [[Fe-S] cluster scaffold protein] + N(6)-[(R)-dihydrolipoyl]-L-lysyl-[protein] + 4 Fe(3+) + 2 hydrogen sulfide + 2 5'-deoxyadenosine + 2 L-methionine + 2 reduced [2Fe-2S]-[ferredoxin] [RHEA:16585]

Pathway: protein lipoylation via endogenous pathway (protein modification) in Achromobacter animicus.
